A KEGG organism pathway
Organism: Rhodococcus gordoniae (Prokaryotes > Bacteria > Actinomycetota > Rhodococcus)
Derived from the reference map by orthology, which does not show that the pathway is active here.

Reaction sequence 1:
1. Acetyl-CoA <=> Acetyl phosphate. Acetyl-CoA + Orthophosphate <=> CoA + Acetyl phosphate (R00230, EC 2.3.1.8). Catalysed by phosphate acetyltransferase: pta (NMQ04_16860).
2. Acetyl phosphate <=> Acetate. ATP + Acetate <=> ADP + Acetyl phosphate (R00315, EC 2.7.2.1). Catalysed by acetate kinase: NMQ04_16855.

Reaction sequence 2 (genes listed for only part of it):
1. Acetyl-CoA => Pyruvate. 2 Reduced ferredoxin + Acetyl-CoA + CO2 + 2 H+ <=> 2 Oxidized ferredoxin + Pyruvate + CoA (R01196, EC 1.2.7.11). Catalysed by 2-oxoglutarate/2-oxoacid ferredoxin oxidoreductase subunit alpha: NMQ04_18610; 2-oxoglutarate/2-oxoacid ferredoxin oxidoreductase subunit beta: NMQ04_18605.
2. Pyruvate => Phosphoenolpyruvate. ATP + Pyruvate + H2O <=> AMP + Phosphoenolpyruvate + Orthophosphate (R00199, EC 2.7.9.2). Catalysed by pyruvate, water dikinase: ppsA (NMQ04_12065).
3. Phosphoenolpyruvate => Oxaloacetate. Orthophosphate + Oxaloacetate <=> H2O + Phosphoenolpyruvate + CO2 (R00345, EC 4.1.1.31). Catalysed by phosphoenolpyruvate carboxylase: ppc (NMQ04_09815).
Alternative to steps 2-3: Pyruvate => Oxaloacetate. ATP + Pyruvate + HCO3- <=> ADP + Orthophosphate + Oxaloacetate (R00344, EC 6.4.1.1). Catalysed by pyruvate carboxylase: NMQ04_08260.
4. Oxaloacetate => (S)-Malate. Reaction R00342. No gene is listed for this step.
5. (S)-Malate <=> Fumarate. (S)-Malate <=> Fumarate + H2O (R01082, EC 4.2.1.2). Catalysed by fumarate hydratase, class I: NMQ04_05710; fumarate hydratase, class II: NMQ04_05380.
6. Fumarate <=> Succinate. Quinone + Succinate <=> Hydroquinone + Fumarate (R02164, EC 1.3.5.1). Catalysed by succinate dehydrogenase flavoprotein subunit: NMQ04_12455, sdhA (NMQ04_14810); succinate dehydrogenase iron-sulfur subunit: NMQ04_12450, NMQ04_14815; succinate dehydrogenase cytochrome b subunit: sdhC (NMQ04_14800); succinate dehydrogenase membrane anchor subunit: NMQ04_14805.
7. Succinate => Succinyl-CoA. ATP + Succinate + CoA <=> ADP + Orthophosphate + Succinyl-CoA (R00405, EC 6.2.1.5). Catalysed by succinyl-CoA synthetase alpha subunit: sucD (NMQ04_04570); succinyl-CoA synthetase beta subunit: sucC (NMQ04_04565).
8. Succinyl-CoA => 2-Oxoglutarate. 2 Reduced ferredoxin + Succinyl-CoA + CO2 + 2 H+ <=> 2 Oxidized ferredoxin + 2-Oxoglutarate + CoA (R01197, EC 1.2.7.11, 1.2.7.3). Catalysed by 2-oxoglutarate/2-oxoacid ferredoxin oxidoreductase subunit alpha: NMQ04_18610; 2-oxoglutarate/2-oxoacid ferredoxin oxidoreductase subunit beta: NMQ04_18605.
9. 2-Oxoglutarate => Isocitrate. Isocitrate + NADP+ <=> 2-Oxoglutarate + CO2 + NADPH + H+ (R00267, EC 1.1.1.42). Catalysed by isocitrate dehydrogenase: NMQ04_14845, NMQ04_21860.
10. Isocitrate => cis-Aconitate. Isocitrate <=> cis-Aconitate + H2O (R01900, EC 4.2.1.3). Catalysed by aconitate hydratase A / 2-methylisocitrate dehydratase: NMQ04_06610, acnA (NMQ04_09985).
11. cis-Aconitate => Citrate. Citrate <=> cis-Aconitate + H2O (R01325, EC 4.2.1.3). Catalysed by aconitate hydratase A / 2-methylisocitrate dehydratase: NMQ04_06610, acnA.
12. Citrate => (3S)-Citryl-CoA. Reaction R01322. No gene is listed for this step.
13. (3S)-Citryl-CoA => Oxaloacetate + Acetyl-CoA. Reaction R00354. No gene is listed for this step.

Further reactions:
Acetyl-CoA => Malonyl-CoA. ATP + Acetyl-CoA + HCO3- <=> ADP + Orthophosphate + Malonyl-CoA (R00742, EC 6.4.1.2). Catalysed by acetyl-CoA carboxylase biotin carboxyl carrier protein: NMQ04_14305.
(S)-Methylmalonyl-CoA => (R)-Methylmalonyl-CoA. (R)-Methylmalonyl-CoA <=> (S)-Methylmalonyl-CoA (R02765, EC 5.1.99.1). Catalysed by methylmalonyl-CoA/ethylmalonyl-CoA epimerase: mce (NMQ04_07525).
(R)-Methylmalonyl-CoA <=> Succinyl-CoA (R00833, EC 5.4.99.2). Catalysed by methylmalonyl-CoA mutase: NMQ04_10120, scpA (NMQ04_10125).
2-Methylfumaryl-CoA <=> 3-Methylfumaryl-CoA (R09283, EC 5.4.1.3). Catalysed by 2-methylfumaryl-CoA isomerase: NMQ04_20225.
Acetoacetyl-CoA => Acetyl-CoA. 2 Acetyl-CoA <=> CoA + Acetoacetyl-CoA (R00238, EC 2.3.1.9). Catalysed by acetyl-CoA C-acetyltransferase: NMQ04_01705, NMQ04_02695, NMQ04_02885, NMQ04_04905, NMQ04_07065, NMQ04_07530, NMQ04_18270, NMQ04_19585, NMQ04_20185.
10-Formyltetrahydrofolate => 5,10-Methenyltetrahydrofolate. 5,10-Methenyltetrahydrofolate + H2O <=> 10-Formyltetrahydrofolate + H+ (R01655, EC 3.5.4.9). Catalysed by methylenetetrahydrofolate dehydrogenase (NADP+) / methenyltetrahydrofolate cyclohydrolase: NMQ04_14860.
5,10-Methenyltetrahydrofolate => 5,10-Methylenetetrahydrofolate. 5,10-Methylenetetrahydrofolate + NADP+ <=> 5,10-Methenyltetrahydrofolate + NADPH (R01220, EC 1.5.1.5). Catalysed by methylenetetrahydrofolate dehydrogenase (NADP+) / methenyltetrahydrofolate cyclohydrolase: NMQ04_14860.
5,10-Methylenetetrahydrofolate => 5-Methyltetrahydrofolate. 5-Methyltetrahydrofolate + NAD+ <=> 5,10-Methylenetetrahydrofolate + NADH + H+ (R07168, EC 1.5.1.54). Catalysed by methylenetetrahydrofolate reductase (NADH): metF (NMQ04_12720).
Acetate => Acetyl-CoA. ATP + Acetate + CoA <=> AMP + Diphosphate + Acetyl-CoA (R00235, EC 6.2.1.1). Catalysed by acetyl-CoA synthetase: acs (NMQ04_01990), NMQ04_08530.

Compounds on the reference map, across all species:
CO2; Pyruvate; Acetyl-CoA; 2-Oxoglutarate; Acetate; Oxaloacetate; Succinate; Glyoxylate; Formate; Phosphoenolpyruvate; Malonyl-CoA; Succinyl-CoA; Propanoyl-CoA; Tetrahydrofolate; Fumarate; 5,10-Methylenetetrahydrofolate; (S)-Malate; Citrate; 3-Oxopropanoate; Acetyl phosphate; Succinate semialdehyde; 10-Formyltetrahydrofolate; CO; HCO3-; Isocitrate; Acetoacetyl-CoA; cis-Aconitate; 5-Methyltetrahydrofolate; 5,10-Methenyltetrahydrofolate; (3S)-Citryl-CoA; (S)-Methylmalonyl-CoA; Crotonoyl-CoA; Propenoyl-CoA; 4-Hydroxybutanoic acid; (3S)-Citramalyl-CoA; 3-Hydroxypropanoate; (S)-3-Hydroxybutanoyl-CoA; (R)-Methylmalonyl-CoA; L-Malyl-CoA; 3-Hydroxypropionyl-CoA; L-erythro-3-Methylmalyl-CoA; 2-Methylfumaryl-CoA; 4-Hydroxybutyryl-CoA; 3-Methylfumaryl-CoA

Name of this pathway: Carbon fixation pathways in prokaryotes - Rhodococcus gordoniae
KEGG pathway rgor00720
Class: Metabolism > Energy metabolism

Carbon fixation is an important pathway for autotrophs living in various environments. Plants and cyanobacteria fix CO2 as organic compounds using solar energy mainly by the reductive pentose phosphate cycle (also called Calvin cycle, Calvin-Benson cycle, or Calvin-Benson-Bassham cycle). There are, at least, five additional carbon fixation pathways known to exist in autotrophic bacteria and archaea, which differ in reducing compounds, energy source, and oxygen sensitivity of enzymes. (i) The reductive citric acid cycle (Arnon-Buchanan cycle) is found in microaerophiles and anaerobes, such as green sulfur bacteria. In one complete turn of this cycle, four molecules of CO2 are fixed by the enzymes that are sensitive to oxygen, resulting in the production of one molecule of oxaloacetate, which is itself an intermediate of the cycle. (ii) The reductive acetyl-CoA pathway (Wood-Ljungdahl pathway) is found in strictly anaerobic bacteria and archaea (Proteobacteria, Planctomycetes, Spirochaetes, and Euryarchaeota), some of which are methane-forming. A bifunctional enzyme, carbon monoxide dehydrogenase/acetyl-CoA synthase, catalyzes the reactions from CO2 to CO and from CO2 to a methyl group, and then to generate acetyl-CoA. (iii) The 3-hydroxypropionate bicycle is found in some green non-sulphur bacteria of the family Chloroflexaceae. In one complete turn of this bicycle, three molecules of bicarbonate are converted into one molecule of pyruvate. In addition, this bicycle provides the secondary benefit of useful intermediates for biosynthesis: acetyl-CoA, glyoxylate, and succinyl-CoA. (iv) The hydroxypropionate-hydroxybutyrate cycle is found in aerobic Crenarchaeota, Acidianus, Metallosphaera, and Sulfolobales. Some of the intermediates and the carboxylation reactions are the same as in the 3-hydroxypropionate bicycle. One complete turn of this cycle generates two molecules of acetyl-CoA, one of which is reutilized in the the cycle and the other is removed for cell material biosynthesis. (v) The dicarboxylate-hydroxybutyrate cycle was named after its intermediates: succinate (a kind of dicarboxylate) and hydroxybutyrate. This cycle has been found only in Ignicoccus hospitals, a strictly anaerobic hyperthermophilic archaea. Recent genome study suggests that this cycle may exist in Desulfurococcales (to which Ignicoccus belongs) and Thermoproteales (a taxon close to the origin of archaea). The first half of the cycle, from acetyl-CoA to succinate-CoA, corresponds to the reductive citric acid cycle and the latter half of the cycle, from succinate-CoA to two molecules of acetyl-CoA, corresponds to the hydroxypropionate-hydroxybutyrate cycle.

Modules complete in this genome:
Phosphate acetyltransferase-acetate kinase pathway, acetyl-CoA => acetate (M00579)

Related pathways:
Carbon fixation by Calvin cycle
